AMP biosynthesis via de novo pathway in Ephemeroptericola cinctiostellae

Class: Purine metabolism. Proteins placed by automatic annotation (unreviewed entries).

Sub-pathway: AMP from IMP
Step 1 of 2: adenylosuccinate synthase (EC 6.3.4.4). Genes: purA (DTO96_101082, A0A345DAG4)
  IMP + L-aspartate + GTP = N(6)-(1,2-dicarboxyethyl)-AMP + GDP + phosphate + 2 H(+) [RHEA:15753]
Step 2 of 2: adenylosuccinate lyase (EC 4.3.2.2). Genes: purB (DTO96_101911, A0A345DCT2)
  N(6)-(1,2-dicarboxyethyl)-AMP = fumarate + AMP [RHEA:16853]
  (2S)-2-[5-amino-1-(5-phospho-beta-D-ribosyl)imidazole-4-carboxamido]succinate = 5-amino-1-(5-phospho-beta-D-ribosyl)imidazole-4-carboxamide + fumarate [RHEA:23920]
